Methionine biosynthesis in Faecalibacter bovis ZY171143

Genome GCF_017948305.1 (Bacteroidota); 6 of 10 orthologous groups present.

- ThrA, Homoserine dehydrogenase (COG0460; EC 1.1.1.3): J9309_RS11500 (WP_230476026.1, 392 aa)
- MetC, Cystathionine gamma-synthase (COG0626; EC 2.5.1.48): J9309_RS03105 (WP_230476981.1, 387 aa), J9309_RS04090 (WP_230477231.1, 383 aa)
- MET2, Homoserine O-acetyltransferase (COG2021; EC 2.3.1.31): J9309_RS03110 (WP_230476982.1, 341 aa), J9309_RS13070 (WP_230476324.1, 264 aa)
- MetH1, Methionine synthase I (cobalamin-dependent), methyltransferase domain (COG0646; EC 2.1.1.13): J9309_RS11495 (WP_230476025.1, 332 aa)
- MetH2, Methionine synthase I, cobalamin-binding domain (COG1410; EC 2.1.1.13): J9309_RS11490 (WP_230476024.1, 887 aa)
- MetK, S-adenosylmethionine synthetase (COG0192; EC 2.5.1.6): J9309_RS12765 (WP_230476269.1, 419 aa)
Not found in this genome: MetA (COG1897), MET17 (COG2873), MetE (COG0620), MetK2 (COG1812)
